# Biotin metabolism - Actinobacillus arthritidis
KEGG pathway aart00780
Organism: Actinobacillus arthritidis (Prokaryotes > Bacteria > other Gammaproteobacteria > Actinobacillus)
Projected from a reference pathway through KEGG orthologs, so not all of it need apply to this organism.
Class: Metabolism > Metabolism of cofactors and vitamins

[Pimeloyl-ACP biosynthesis, BioC-BioH pathway, malonyl-ACP => pimeloyl-ACP (module M00572, partly present)]
(1) Malonyl-[acyl-carrier protein] => Malonyl-[acp] methyl ester. S-Adenosyl-L-methionine + Malonyl-[acyl-carrier protein] <=> S-Adenosyl-L-homocysteine + Malonyl-[acp] methyl ester (R09543, EC 2.1.1.197). Catalysed by malonyl-CoA O-methyltransferase: bioC (NYR89_02370).
(2) Malonyl-[acp] methyl ester => 3-Ketoglutaryl-[acp] methyl ester. Reaction R10115. No gene is listed for this step.
(3) 3-Ketoglutaryl-[acp] methyl ester => 3-Hydroxyglutaryl-[acp] methyl ester. 3-Ketoglutaryl-[acp] methyl ester + NADPH + H+ <=> 3-Hydroxyglutaryl-[acp] methyl ester + NADP+ (R10116, EC 1.1.1.100). Catalysed by 3-oxoacyl-[acyl-carrier protein] reductase: fabG (NYR89_07175).
(4) 3-Hydroxyglutaryl-[acp] methyl ester => Enoylglutaryl-[acp] methyl ester. 3-Hydroxyglutaryl-[acp] methyl ester <=> Enoylglutaryl-[acp] methyl ester + H2O (R10117, EC 4.2.1.59). Catalysed by 3-hydroxyacyl-[acyl-carrier-protein] dehydratase: fabZ (NYR89_04810).
(5) Enoylglutaryl-[acp] methyl ester => Glutaryl-[acp] methyl ester. Reaction R10118. No gene is listed for this step.
(6) Glutaryl-[acp] methyl ester => 3-Ketopimeloyl-[acp] methyl ester. Reaction R10119. No gene is listed for this step.
(7) 3-Ketopimeloyl-[acp] methyl ester => 3-Hydroxypimeloyl-[acp] methyl ester. 3-Ketopimeloyl-[acp] methyl ester + NADPH + H+ <=> 3-Hydroxypimeloyl-[acp] methyl ester + NADP+ (R10120, EC 1.1.1.100). Catalysed by 3-oxoacyl-[acyl-carrier protein] reductase: fabG.
(8) 3-Hydroxypimeloyl-[acp] methyl ester => Enoylpimeloyl-[acp] methyl ester. 3-Hydroxypimeloyl-[acp] methyl ester <=> Enoylpimeloyl-[acp] methyl ester + H2O (R10121, EC 4.2.1.59). Catalysed by 3-hydroxyacyl-[acyl-carrier-protein] dehydratase: fabZ.
(9) Enoylpimeloyl-[acp] methyl ester => Pimeloyl-[acyl-carrier protein] methyl ester. Reaction R10122. No gene is listed for this step.
(10) Pimeloyl-[acyl-carrier protein] methyl ester => Pimeloyl-[acyl-carrier protein]. Pimeloyl-[acyl-carrier protein] methyl ester + H2O <=> Pimeloyl-[acyl-carrier protein] + Methanol (R09725, EC 3.1.1.85). Catalysed by pimeloyl-[acyl-carrier protein] methyl ester esterase: NYR89_02365.

[Biotin biosynthesis, pimeloyl-ACP/CoA => biotin (module M00123, partly present)]
(1) Pimeloyl-[acyl-carrier protein] => 8-Amino-7-oxononanoate. Pimeloyl-[acyl-carrier protein] + L-Alanine <=> 8-Amino-7-oxononanoate + Acyl-carrier protein + CO2 (R10124, EC 2.3.1.47). Catalysed by 8-amino-7-oxononanoate synthase: NYR89_02360.
(2) New starting compound: Pimeloyl-CoA => 8-Amino-7-oxononanoate. Pimeloyl-CoA + L-Alanine <=> 8-Amino-7-oxononanoate + CoA + CO2 (R03210, EC 2.3.1.47). Catalysed by 8-amino-7-oxononanoate synthase: NYR89_02360.
(3) 8-Amino-7-oxononanoate => 7,8-Diaminononanoate. S-Adenosyl-L-methionine + 8-Amino-7-oxononanoate <=> S-Adenosyl-4-methylthio-2-oxobutanoate + 7,8-Diaminononanoate (R03231, EC 2.6.1.62). Catalysed by adenosylmethionine---8-amino-7-oxononanoate aminotransferase: bioA (NYR89_02355).
(4) 7,8-Diaminononanoate => Dethiobiotin. ATP + 7,8-Diaminononanoate + CO2 <=> ADP + Orthophosphate + Dethiobiotin (R03182, EC 6.3.3.3). Catalysed by dethiobiotin synthetase: bioD (NYR89_03405).
(5) Dethiobiotin => Biotin. Reaction R01078. No gene is listed for this step.

[Further reactions]
- 8-Amino-7-(carboxyamino)nonanoate => Dethiobiotin. 8-Amino-7-(carboxyamino)nonanoate + ATP <=> Dethiobiotin + ADP + Orthophosphate (R12934, EC 6.3.3.3). Catalysed by dethiobiotin synthetase: bioD.
- Biotin => Biotinyl-5'-AMP. ATP + Biotin <=> Diphosphate + Biotinyl-5'-AMP (R01074, EC 6.3.4.15). Catalysed by BirA family transcriptional regulator, biotin operon repressor / biotin---[acetyl-CoA-carboxylase] ligase: NYR89_10620.
- Biotinyl-5'-AMP => Holo-[carboxylase]. Biotinyl-5'-AMP + Apo-[carboxylase] <=> AMP + Holo-[carboxylase] (R05145, EC 6.3.4.15). Catalysed by BirA family transcriptional regulator, biotin operon repressor / biotin---[acetyl-CoA-carboxylase] ligase: NYR89_10620.
